Organism: Coffea canephora
Source: MapMan bin assignment (PLAZA 5.0)

Genes assigned to this bin (1):
- Cc07_g19430

MapMan bin: Protein modification > phosphorylation > CMGC protein kinase superfamily > CDK protein kinase families > protein kinase (CDKE/CDK8)
Identifier: 18.4.3.1.5
Parent bin: Protein modification > phosphorylation > CMGC protein kinase superfamily > CDK protein kinase families
